Organism: Martinezella paranaensis. Proteins placed by automatic annotation (unreviewed entries).

Member: 3-hydroxyacyl-CoA dehydrogenase (EC 1.1.1.35). Genes: GGD50_001403 (A0A7W8XP29), GGD50_003649 (A0A7W8XSZ8)
  a (3S)-3-hydroxyacyl-CoA + NAD(+) = a 3-oxoacyl-CoA + NADH + H(+) [RHEA:22432]

Pathway: fatty acid beta-oxidation (lipid metabolism) in Martinezella paranaensis.
